Nicotinate and nicotinamide metabolism - Nocardia nova
KEGG pathway nno00760
Organism: Nocardia nova (Prokaryotes > Bacteria > Actinomycetota > Nocardia)
The steps and any description are KEGG's general ones. This genome's genes are matched to them by orthology.
Class: Metabolism > Metabolism of cofactors and vitamins

NAD biosynthesis, aspartate => quinolinate => NAD (module M00115, complete in this genome)
1) L-Aspartate => Iminoaspartate. L-Aspartate + Oxygen <=> Iminoaspartate + Hydrogen peroxide (R00481, EC 1.4.3.16). Catalysed by L-aspartate oxidase: nadB (NONO_c24210).
2) Iminoaspartate => Quinolinate. Quinolinate + 2 H2O + Orthophosphate <=> Iminoaspartate + Glycerone phosphate (R04292, EC 2.5.1.72). Catalysed by quinolinate synthase: nadA (NONO_c24200).
3) Quinolinate => Nicotinate D-ribonucleotide. Nicotinate D-ribonucleotide + Diphosphate + CO2 <=> Quinolinate + 5-Phospho-alpha-D-ribose 1-diphosphate (R03348, EC 2.4.2.19). Catalysed by nicotinate-nucleotide pyrophosphorylase (carboxylating): nadC (NONO_c24220).
4) Nicotinate D-ribonucleotide <=> Deamino-NAD+. ATP + Nicotinate D-ribonucleotide <=> Diphosphate + Deamino-NAD+ (R03005, EC 2.7.7.18). Catalysed by nicotinate-nucleotide adenylyltransferase: nadD (NONO_c58660).
5) Deamino-NAD+ => NAD+. ATP + Deamino-NAD+ + Ammonia <=> AMP + Diphosphate + NAD+ (R00189, EC 6.3.1.5). Catalysed by NAD+ synthase: nadE (NONO_c19570). Alternatively: ATP + Deamino-NAD+ + L-Glutamine + H2O <=> AMP + Diphosphate + NAD+ + L-Glutamate (R00257, EC 6.3.5.1). Catalysed by NAD+ synthase (glutamine-hydrolysing): NONO_c48860.

Further reactions
  Maleic acid <=> Fumarate (R01087, EC 5.2.1.1). Catalysed by maleate isomerase: NONO_c54880, maiA (NONO_c51200).
  Succinate semialdehyde => Succinate. Succinate semialdehyde + NAD+ + H2O <=> Succinate + NADH + H+ (R00713, EC 1.2.1.16). Catalysed by succinate-semialdehyde dehydrogenase / glutarate-semialdehyde dehydrogenase: NONO_c03510, NONO_c32660, gabD3 (NONO_c54830), gabD2 (NONO_c51360), NONO_c74950, NONO_c68060, NONO_c50320, gabD (NONO_c39500), NONO_c38450.
  Succinate semialdehyde => Succinate. Succinate semialdehyde + NADP+ + H2O <=> Succinate + NADPH + H+ (R00714, EC 1.2.1.16, 1.2.1.79). Catalysed by succinate-semialdehyde dehydrogenase / glutarate-semialdehyde dehydrogenase: NONO_c03510, NONO_c32660, gabD3, gabD2, NONO_c74950, NONO_c68060, NONO_c50320, gabD, NONO_c38450.
  Nicotinate D-ribonucleotide <=> Nicotinate. Nicotinate D-ribonucleotide + Diphosphate + ADP + Orthophosphate <=> Nicotinate + 5-Phospho-alpha-D-ribose 1-diphosphate + ATP + H2O + H+ (R01724, EC 6.3.4.21). Catalysed by nicotinate phosphoribosyltransferase: pncB (NONO_c12850).
  Nicotinate D-ribonucleotide => Nicotinate D-ribonucleoside. Nicotinate D-ribonucleotide + H2O <=> Nicotinate D-ribonucleoside + Orthophosphate (R03346, EC 3.1.3.5). Catalysed by 5'-nucleotidase: NONO_c21370; 5'-nucleotidase: NONO_c72260.
  Nicotinate D-ribonucleoside <=> Nicotinate. Nicotinate D-ribonucleoside + Orthophosphate <=> Nicotinate + alpha-D-Ribose 1-phosphate + H+ (R02295, EC 2.4.2.1). Catalysed by purine-nucleoside phosphorylase: punA (NONO_c11250).
  Deamino-NAD+ => Nicotinate D-ribonucleotide. Deamino-NAD+ + H2O <=> AMP + Nicotinate D-ribonucleotide (R03004, EC 3.6.1.22, 3.6.1.9). Catalysed by NAD+ diphosphatase: NONO_c14690; nucleoside triphosphate diphosphatase: mazG (NONO_c66250).
  Nicotinamide => Nicotinate. Nicotinamide + H2O <=> Nicotinate + Ammonia (R01268, EC 3.5.1.19). Catalysed by nicotinamidase/pyrazinamidase: NONO_c12840.
  NAD+ => Nicotinamide D-ribonucleotide. NAD+ + H2O <=> AMP + Nicotinamide D-ribonucleotide (R00103, EC 3.6.1.22, 3.6.1.9). Catalysed by NAD+ diphosphatase: NONO_c14690; nucleoside triphosphate diphosphatase: mazG.
  Nicotinamide D-ribonucleotide <=> NAD+. ATP + Nicotinamide D-ribonucleotide <=> Diphosphate + NAD+ (R00137, EC 2.7.7.18). Catalysed by nicotinate-nucleotide adenylyltransferase: nadD.
  NAD+ => NADP+. ATP + NAD+ <=> ADP + NADP+ (R00104, EC 2.7.1.23). Catalysed by NAD+ kinase: NONO_c25920.
  NAD+ <=> NADP+. NADPH + NAD+ + H+ <=> NADP+ + NADH + H+ (R13176, EC 7.1.1.1). Catalysed by proton-translocating NAD(P)+ transhydrogenase subunit alpha: pntA1 (NONO_c11750), pntA2 (NONO_c11760), NONO_c13490, NONO_c48230, pntA (NONO_c48240); proton-translocating NAD(P)+ transhydrogenase subunit beta: pntB1 (NONO_c11770), pntB2 (NONO_c48220).
  Nicotinamide D-ribonucleotide => Nicotinate D-ribonucleotide. Nicotinamide D-ribonucleotide + H2O <=> Nicotinate D-ribonucleotide + Ammonia (R02322, EC 3.5.1.42). Catalysed by nicotinamide-nucleotide amidase: NONO_c54150.
  Nicotinamide D-ribonucleotide => Nicotinamide-beta-riboside. Nicotinamide D-ribonucleotide + H2O <=> Nicotinamide-beta-riboside + Orthophosphate (R02323, EC 3.1.3.5). Catalysed by 5'-nucleotidase: NONO_c21370; 5'-nucleotidase: NONO_c72260.
  Nicotinamide-beta-riboside <=> Nicotinamide. Nicotinamide-beta-riboside + Orthophosphate <=> Nicotinamide + alpha-D-Ribose 1-phosphate (R02294, EC 2.4.2.1). Catalysed by purine-nucleoside phosphorylase: punA.

Modules complete in this genome
  NAD biosynthesis, aspartate => quinolinate => NAD (M00115)
